Organism: Carpinus fangiana
Source: MapMan bin assignment (PLAZA 5.0)

Genes assigned to this bin (2):
- Cfa003374
- Cfa004756

MapMan bin: Amino acid metabolism > biosynthesis > aspartate family > aspartate-derived amino acids > lysine > LL-diaminopimelate aminotransferase
Identifier: 4.1.2.2.3.3
Parent bin: Amino acid metabolism > biosynthesis > aspartate family > aspartate-derived amino acids > lysine
